Dimethylallyl diphosphate biosynthesis in Neisseria animalis

Class: Isoprenoid biosynthesis. Proteins placed by automatic annotation (unreviewed entries).

Sub-pathway: dimethylallyl diphosphate from (2E)-4-hydroxy-3-methylbutenyl diphosphate
Step 1 of 1: 4-hydroxy-3-methylbut-2-enyl diphosphate reductase (EC 1.17.7.4). Genes: ispH (D0T90_06545, A0A5P3MRM8)
  dimethylallyl diphosphate + 2 oxidized [2Fe-2S]-[ferredoxin] + H2O = (2E)-4-hydroxy-3-methylbut-2-enyl diphosphate + 2 reduced [2Fe-2S]-[ferredoxin] + 2 H(+) [RHEA:24825]
  isopentenyl diphosphate + 2 oxidized [2Fe-2S]-[ferredoxin] + H2O = (2E)-4-hydroxy-3-methylbut-2-enyl diphosphate + 2 reduced [2Fe-2S]-[ferredoxin] + 2 H(+) [RHEA:24488]
